L-valine degradation in Photobacterium marinum

Class: Amino-acid degradation. Proteins placed by automatic annotation (unreviewed entries).

Member: 3-hydroxyisobutyrate dehydrogenase (EC 1.1.1.31). Genes: C942_00758 (L8JDT6)
  3-hydroxy-2-methylpropanoate + NAD(+) = 2-methyl-3-oxopropanoate + NADH + H(+) [RHEA:17681]
